Protein homeostasis > proteolysis
Aquilegia oxysepala, MapMan bin assignment (PLAZA 5.0)

Identifier: 19.4
Parent bin: Protein homeostasis
Child terms with annotated genes: Protein homeostasis > proteolysis > cysteine-type peptidase activities (42); Protein homeostasis > proteolysis > serine-type peptidase activities (157); Protein homeostasis > proteolysis > aspartic-type peptidase activities (70); Protein homeostasis > proteolysis > threonine-type peptidase activities (3); Protein homeostasis > proteolysis > metallopeptidase activities (68); Protein homeostasis > proteolysis > protease inhibitor activities (28)

Protein homeostasis > proteolysis > cysteine-type peptidase activities (42):
Aqoxy1G00475 Aqoxy1G01131 Aqoxy1G01245 Aqoxy1G02083 Aqoxy1G02084 Aqoxy2G00146 Aqoxy2G00147 Aqoxy2G00148 Aqoxy2G02612 Aqoxy2G03890 Aqoxy3G00332 Aqoxy3G00333 Aqoxy3G00692 Aqoxy3G00697 Aqoxy3G01121 Aqoxy3G01374 Aqoxy3G02751 Aqoxy3G03575 Aqoxy4G00437 Aqoxy4G01179 Aqoxy4G01200 Aqoxy4G01964 Aqoxy5G00962 Aqoxy5G01169 Aqoxy5G01348
Aqoxy5G01516 Aqoxy5G01519 Aqoxy5G02748 Aqoxy5G04090 Aqoxy6G00821 Aqoxy6G01028 Aqoxy6G01548 Aqoxy6G02434 Aqoxy6G02911 Aqoxy7G00712 Aqoxy7G02142 Aqoxy7G03271 Aqoxy7G03272 Aqoxy7G03343 Aqoxy7G03486 Aqoxy7G03745 Aqoxy7G03932

Protein homeostasis > proteolysis > serine-type peptidase activities (157):
Aqoxy7G00408, Aqoxy3G03654, Aqoxy7G00529, Aqoxy3G04249, Aqoxy1G03601, Aqoxy1G03836, Aqoxy5G03971, Aqoxy4G02445, Aqoxy7G02807, Aqoxy4G01633, Aqoxy7G00485, Aqoxy4G01206, Aqoxy2G02766, Aqoxy6G02554, Aqoxy2G03015, Aqoxy3G01886, Aqoxy292s002, Aqoxy6G02724, Aqoxy3G02665, Aqoxy6G02262, Aqoxy6G02553, Aqoxy6G01229, Aqoxy4G00068, Aqoxy2G01246, Aqoxy7G04122,
Aqoxy5G01669, Aqoxy355s001, Aqoxy4G00833, Aqoxy6G02544, Aqoxy1G01134, Aqoxy3G02958, Aqoxy4G03240, Aqoxy6G02076, Aqoxy2G01043, Aqoxy1G02509, Aqoxy6G01395, Aqoxy5G00726, Aqoxy6G01394, Aqoxy2G04183, Aqoxy2G01555, Aqoxy2G04035, Aqoxy5G03174, Aqoxy3G00733, Aqoxy3G02799, Aqoxy3G00131_Aqoxy3G00132, Aqoxy2G01565, Aqoxy1G00239, Aqoxy3G04225, Aqoxy3G02802, Aqoxy6G00021,
Aqoxy7G03321, Aqoxy6G02135, Aqoxy3G00732, Aqoxy6G01389, Aqoxy6G02969, Aqoxy5G02495, Aqoxy4G00259, Aqoxy6G01951, Aqoxy4G02595, Aqoxy1G02633, Aqoxy6G01950, Aqoxy5G02550, Aqoxy1G00566, Aqoxy7G04123, Aqoxy3G02648, Aqoxy7G01634, Aqoxy2G03345, Aqoxy1G00737, Aqoxy7G02765_Aqoxy7G02766, Aqoxy1G02467, Aqoxy5G01206, Aqoxy5G02274, Aqoxy3G01883, Aqoxy6G01391, Aqoxy5G01207,
Aqoxy1G00800, Aqoxy3G03054, Aqoxy7G02229, Aqoxy6G02555, Aqoxy2G00444, Aqoxy6G02747, Aqoxy3G00349, Aqoxy7G04164, Aqoxy3G00357, Aqoxy6G02977, Aqoxy7G01635, Aqoxy2G00219, Aqoxy1G01081, Aqoxy1G00493, Aqoxy3G03493, Aqoxy3G00645, Aqoxy6G01293, Aqoxy4G01356, Aqoxy3G00588, Aqoxy6G01294, Aqoxy3G00818, Aqoxy6G02377, Aqoxy2G01730, Aqoxy1G01030, Aqoxy2G02076,
Aqoxy3G00939, Aqoxy2G03131, Aqoxy1G04008, Aqoxy2G01731, Aqoxy5G03180, Aqoxy2G02010, Aqoxy2G01289, Aqoxy3G03686, Aqoxy6G02978, Aqoxy2G00434, Aqoxy7G02906, Aqoxy3G02957, Aqoxy6G02980, Aqoxy7G03869, Aqoxy4G00777, Aqoxy6G02551, Aqoxy3G03551, Aqoxy1G02962, Aqoxy7G04101, Aqoxy3G03702, Aqoxy2G04152, Aqoxy1G01598, Aqoxy4G02318, Aqoxy3G01031, Aqoxy7G01424,
Aqoxy3G03964, Aqoxy4G00183, Aqoxy1G01028, Aqoxy1G01438, Aqoxy5G02190, Aqoxy206s002, Aqoxy226s002, Aqoxy2G01634, Aqoxy1G01009, Aqoxy7G00490, Aqoxy2G01567, Aqoxy1G02351, Aqoxy7G02394, Aqoxy5G02713, Aqoxy7G00489, Aqoxy5G00889, Aqoxy3G02026, Aqoxy1G01012, Aqoxy7G03384, Aqoxy2G02478, Aqoxy2G02477, Aqoxy6G02552, Aqoxy6G01715, Aqoxy7G00601, Aqoxy1G01029,
Aqoxy4G02828, Aqoxy3G01925, Aqoxy2G01566, Aqoxy3G02582, Aqoxy6G02979, Aqoxy7G00077, Aqoxy4G02817

Protein homeostasis > proteolysis > aspartic-type peptidase activities (70):
Aqoxy1G01025, Aqoxy1G01652, Aqoxy1G01727, Aqoxy1G02649, Aqoxy1G02650, Aqoxy1G03106, Aqoxy1G03284, Aqoxy1G03285, Aqoxy1G03286, Aqoxy1G03287, Aqoxy1G03376, Aqoxy2G00383, Aqoxy2G02277, Aqoxy2G02485, Aqoxy2G02604, Aqoxy2G02605, Aqoxy2G03085, Aqoxy2G03086, Aqoxy2G03276, Aqoxy2G04038, Aqoxy2G04039, Aqoxy3G00347, Aqoxy3G00390, Aqoxy3G01468, Aqoxy3G01471,
Aqoxy3G03930, Aqoxy3G03944, Aqoxy3G04319, Aqoxy4G00295, Aqoxy4G00358, Aqoxy4G00569, Aqoxy4G00803, Aqoxy4G00804, Aqoxy4G02669, Aqoxy4G03084, Aqoxy5G00033, Aqoxy5G00522, Aqoxy5G00523, Aqoxy5G00524, Aqoxy5G00526, Aqoxy5G00527, Aqoxy5G00769, Aqoxy5G01316, Aqoxy5G01317, Aqoxy5G01318, Aqoxy5G01404, Aqoxy5G01832, Aqoxy5G01959, Aqoxy5G02909, Aqoxy5G03060,
Aqoxy5G04104, Aqoxy5G04215, Aqoxy5G04216, Aqoxy5G04217, Aqoxy5G04218, Aqoxy5G04219, Aqoxy5G04220, Aqoxy5G04221, Aqoxy5G04222, Aqoxy5G04223, Aqoxy6G00190, Aqoxy6G00251, Aqoxy6G00252, Aqoxy6G02078, Aqoxy6G02811, Aqoxy7G00076, Aqoxy7G00757, Aqoxy7G01534, Aqoxy7G01535, Aqoxy7G03327

Protein homeostasis > proteolysis > threonine-type peptidase activities (3):
Aqoxy5G00982, Aqoxy6G00505, Aqoxy7G03957

Protein homeostasis > proteolysis > metallopeptidase activities (68):
Aqoxy7G01747, Aqoxy5G03558, Aqoxy4G02805, Aqoxy6G01728, Aqoxy3G03114, Aqoxy5G03663, Aqoxy1G00907, Aqoxy3G01541, Aqoxy3G00889, Aqoxy3G03916, Aqoxy6G01992, Aqoxy7G03998, Aqoxy5G03734, Aqoxy5G03938, Aqoxy3G00885, Aqoxy5G03732, Aqoxy6G00643, Aqoxy5G01738, Aqoxy1G00256, Aqoxy5G04364, Aqoxy3G03092, Aqoxy5G04193, Aqoxy5G03056, Aqoxy5G02074, Aqoxy5G04015,
Aqoxy3G00895, Aqoxy5G03480, Aqoxy1G04236, Aqoxy2G00701, Aqoxy5G02072, Aqoxy7G01792, Aqoxy5G03858, Aqoxy5G03404, Aqoxy7G00546, Aqoxy6G01762, Aqoxy2G01930, Aqoxy5G01266, Aqoxy3G01442, Aqoxy5G04080, Aqoxy4G03158, Aqoxy3G03115, Aqoxy6G00241, Aqoxy6G01012, Aqoxy4G02662, Aqoxy7G03938, Aqoxy5G03662, Aqoxy5G03490, Aqoxy7G00709, Aqoxy7G03400, Aqoxy3G02148,
Aqoxy7G03997, Aqoxy7G01320, Aqoxy3G00894, Aqoxy4G00233, Aqoxy6G00427, Aqoxy5G03582, Aqoxy3G03113, Aqoxy3G03112, Aqoxy4G02706, Aqoxy5G03536, Aqoxy5G04362_Aqoxy5G04363, Aqoxy1G00911, Aqoxy7G04127, Aqoxy3G00887, Aqoxy7G01194, Aqoxy3G00121, Aqoxy1G00573, Aqoxy7G01386

Protein homeostasis > proteolysis > protease inhibitor activities (28):
Aqoxy117s001, Aqoxy1G02937, Aqoxy6G00896, Aqoxy6G01730, Aqoxy6G02737, Aqoxy4G02786, Aqoxy1G00058, Aqoxy6G01729, Aqoxy6G00882, Aqoxy1G04041, Aqoxy6G02150, Aqoxy3G01749, Aqoxy5G02892, Aqoxy1G04040, Aqoxy2G02691, Aqoxy1G00874, Aqoxy4G02774, Aqoxy1G04038, Aqoxy3G00503, Aqoxy6G02738, Aqoxy2G00959, Aqoxy4G02777, Aqoxy3G04312, Aqoxy3G00502, Aqoxy3G03410,
Aqoxy6G00883, Aqoxy1G01876, Aqoxy4G02776
